A KEGG organism pathway
Organism: Emys orbicularis (European pond turtle) (Eukaryotes > Animals > Reptiles > Testudines)
Projected from a reference pathway through KEGG orthologs, so not all of it need apply to this organism.
Only part of this genome's gene assignments is listed here.

## Interactions and regulation (reference wiring, genes placed by orthology)
- Key: -> activation, -| inhibition, => induced expression, =| repressed expression, --- binding, -+- dissociation, ..> indirect effect, -/- lost interaction, ... state change.
- GNAS -> ADCY1 group (ADCY1, ADCY2, ADCY3, ADCY4, ADCY5, ADCY7, ADCY8, ADCY9)
- WNT2B group (WNT2B, WNT2, WNT4, WNT5B, WNT5A, WNT6, WNT7B, WNT7A, WNT10A, WNT11, WNT1, 135884953 [WNT4], 135883715 [WNT11]) -> FZD2 group (FZD2, FZD3, FZD4, FZD8, FZD5, FZD6, FZD1, FZD7, FZD10, FZD9) (phosphorylation)
- FZD2 group -> 135880484 [GNAQ] (phosphorylation)
- 135880484 [GNAQ] -> DVL3/DVL1 (phosphorylation)
- DVL3/DVL1 -| GSK3B
- GSK3B -| CTNNB1 (phosphorylation)
- CTNNB1 -> TCF7/TCF7L2/LEF1
- TCF7/TCF7L2/LEF1 => MITF
- 135891736 [PKA] -> the complex of CREBBP/EP300 + CREB1 group (CREB1, CREB3L1, CREB3L2, CREB3L3) (phosphorylation)
- the complex of CREBBP/EP300 + CREB1 group => MITF
- KITLG -> KIT
- KIT -> HRAS group (HRAS, KRAS, NRAS, 135885401 [NRAS])
- HRAS group -> RAF1
- RAF1 -> MAP2K1/MAP2K2 (phosphorylation)
- MITF => TYR; TYRP1; DCT
- GNAI3/GNAI2/GNAI1 -> PLCB1 group (PLCB1, PLCB4, PLCB2, PLCB3)
- PLCB1 group is linked to CALM2 group (CALM2, CALM1, CALM3, CALML6, 135881638 [CALM]) via Calcium cation
- PLCB1 group is linked to PRKCA/PRKCB/PRKCG via Diacylglycerol
- CALM2 group -> CAMK2B group (CAMK2B, CAMK2D, CAMK2G, CAMK2A)
- PRKCA/PRKCB/PRKCG ..> 135891736 [PKA]
- PRKCB -> TYR (phosphorylation)

## Genes
- WNT2B (135878020): wingless-type MMTV integration site family, member 2 [K00182]
- WNT2 (135895697): wingless-type MMTV integration site family, member 2 [K00182]
- 135884953: wingless-type MMTV integration site family, member 4 [K00408]
- WNT4 (135893610): wingless-type MMTV integration site family, member 4 [K00408]
- WNT5B (135876398): wingless-type MMTV integration site family, member 5 [K00444]
- WNT5A (135880810): wingless-type MMTV integration site family, member 5 [K00444]
- WNT6 (135885573): wingless-type MMTV integration site family, member 6 [K00445]
- TYR (135893939): tyrosinase [K00505; EC 1.14.18.1]
- TYRP1 (135880263): tyrosinase-related protein 1 [K00506; EC 1.14.18.-]
- WNT7B (135873295): wingless-type MMTV integration site family, member 7 [K00572]
- WNT7A (135880939): wingless-type MMTV integration site family, member 7 [K00572]
- WNT10A (135885532): wingless-type MMTV integration site family, member 10 [K01357]
- WNT11 (135873337): wingless-type MMTV integration site family, member 11 [K01384]
- 135883715: wingless-type MMTV integration site family, member 11 [K01384]
- DCT (135886247): dopachrome tautomerase [K01827; EC 5.3.3.12]
- CTNNB1 (135875049): catenin beta 1 [K02105]
- CALM2 (135875525): calmodulin [K02183]
- CALM1 (135878578): calmodulin [K02183]
- 135881638: calmodulin [K02183]
- CALM3 (135893223): calmodulin [K02183]
- CALML6 (135893593): calmodulin [K02183]
- FZD2 (135894472): frizzled 2 [K02235]
- FZD3 (135875669): frizzled 3 [K02329]
- DVL3 (135883268): segment polarity protein dishevelled [K02353]
- DVL1 (135893435): segment polarity protein dishevelled [K02353]
- FZD4 (135883262): frizzled 4 [K02354]
- FZD8 (135874031): frizzled 5/8 [K02375]
- FZD5 (135885581): frizzled 5/8 [K02375]
- FZD6 (135874165): frizzled 6 [K02376]
- FZD1 (135873641): frizzled 1/7 [K02432]
- FZD7 (135885474): frizzled 1/7 [K02432]
- TCF7 (135883130): transcription factor 7 [K02620]
- PRKCA (135888455): classical protein kinase C alpha type [K02677; EC 2.7.11.13]
- HRAS (135878789): GTPase HRas [K02833]
- FZD10 (135890355): frizzled 9/10 [K02842]
- FZD9 (135890834): frizzled 9/10 [K02842]
- GSK3B (135875089): glycogen synthase kinase 3 beta [K03083; EC 2.7.11.26]
- WNT1 (135891668): wingless-type MMTV integration site family, member 1 [K03209]
- 135891736: cAMP-dependent protein kinase catalytic subunit alpha-like [K04345; EC 2.7.11.11]
- RAF1 (135881820): RAF proto-oncogene serine/threonine-protein kinase [K04366; EC 2.7.11.1]
- MAP2K1 (135884495): mitogen-activated protein kinase kinase 1 [K04368; EC 2.7.12.2]
- MAP2K2 (135894034): mitogen-activated protein kinase kinase 2 [K04369; EC 2.7.12.2]
- TCF7L2 (135881302): transcription factor 7-like 2 [K04491]
- LEF1 (135879786): lymphoid enhancer-binding factor 1 [K04492]
- CREBBP (135884684): E1A/CREB-binding protein [K04498; EC 2.3.1.48]
- EP300 (135890049): E1A/CREB-binding protein [K04498; EC 2.3.1.48]
- CAMK2B (135873428): calcium/calmodulin-dependent protein kinase (CaM kinase) II [K04515; EC 2.7.11.17]
- CAMK2D (135879165): calcium/calmodulin-dependent protein kinase (CaM kinase) II [K04515; EC 2.7.11.17]
- CAMK2G (135881162): calcium/calmodulin-dependent protein kinase (CaM kinase) II [K04515; EC 2.7.11.17]
- CAMK2A (135882301): calcium/calmodulin-dependent protein kinase (CaM kinase) II [K04515; EC 2.7.11.17]
- GNAI3 (135878673): guanine nucleotide-binding protein G(i) subunit alpha [K04630]
- GNAI2 (135881444): guanine nucleotide-binding protein G(i) subunit alpha [K04630]
- GNAI1 (135894705): guanine nucleotide-binding protein G(i) subunit alpha [K04630]
- GNAS (135887094): guanine nucleotide-binding protein G(s) subunit alpha [K04632]
- 135880484: guanine nucleotide-binding protein G(q) subunit alpha [K04634]
- KIT (135879020): proto-oncogene tyrosine-protein kinase Kit [K05091; EC 2.7.10.1]
- POMC (135875779): proopiomelanocortin [K05228]
- KITLG (135895269): KIT ligand [K05461]
- PLCB1 (135875577): phosphatidylinositol phospholipase C, beta [K05858; EC 3.1.4.11]
- PLCB4 (135875851): phosphatidylinositol phospholipase C, beta [K05858; EC 3.1.4.11]
- PLCB2 (135878567): phosphatidylinositol phospholipase C, beta [K05858; EC 3.1.4.11]
- PLCB3 (135880824): phosphatidylinositol phospholipase C, beta [K05858; EC 3.1.4.11]
- CREB1 (135885926): cyclic AMP-responsive element-binding protein 1 [K05870]
- KRAS (135873965): GTPase KRas [K07827]
- NRAS (135878218): GTPase NRas [K07828]
- 135885401: GTPase NRas [K07828]
- ADCY1 (135874580): adenylate cyclase 1 [K08041; EC 4.6.1.1]
- ADCY2 (135873748): adenylate cyclase 2 [K08042; EC 4.6.1.1]
- ADCY3 (135875951): adenylate cyclase 3 [K08043; EC 4.6.1.1]
- ADCY4 (135886629): adenylate cyclase 4 [K08044; EC 4.6.1.1]
- ADCY5 (135885396): adenylate cyclase 5 [K08045; EC 4.6.1.1]
- ADCY7 (135888621): adenylate cyclase 7 [K08047; EC 4.6.1.1]
- ADCY8 (135873922): adenylate cyclase 8 [K08048; EC 4.6.1.1]
- ADCY9 (135884336): adenylate cyclase 9 [K08049; EC 4.6.1.1]
- CREB3L1 (135878436): cyclic AMP-responsive element-binding protein 3 [K09048]
- CREB3L2 (135892875): cyclic AMP-responsive element-binding protein 3 [K09048]
- CREB3L3 (135894222): cyclic AMP-responsive element-binding protein 3 [K09048]
- MITF (135881819): microphthalmia-associated transcription factor [K09455]
- PRKCB (135885161): classical protein kinase C beta type [K19662; EC 2.7.11.13]
- PRKCG (135893031): classical protein kinase C gamma type [K19663; EC 2.7.11.13]

This pathway is Melanogenesis - Emys orbicularis (European pond turtle).
KEGG pathway eob04916
Class: Organismal Systems > Endocrine system

Cutaneous melanin pigment plays a critical role in camouflage, mimicry, social communication, and protection against harmful effects of solar radiation. Melanogenesis is under complex regulatory control by multiple agents. The most important positive regulator of melanogenesis is the MC1 receptor with its ligands melanocortic peptides. MC1R activates the cyclic AMP (cAMP) response-element binding protein (CREB). Increased expression of MITF and its activation by phosphorylation (P) stimulate the transcription of tyrosinase (TYR), tyrosinase-related protein 1 (TYRP1), and dopachrome tautomerase (DCT), which produce melanin. Melanin synthesis takes place within specialized intracellular organelles named melanosomes. Melanin-containing melanosomes then move from the perinuclear region to the dendrite tips and are transferred to keratinocytes by a still not well-characterized mechanism.
